Membrane Lipid Metabolism in Slackia heliotrinireducens DSM 20476
Subsystem of EMBL GEMs Slackia heliotrinireducens DSM 20476, a genome-scale metabolic model of Slackia heliotrinireducens DSM 20476. It holds 38 reactions and 8 genes.
The model file names no subsystems; reactions are grouped by the subsystem or pathway that their identifiers have in BiGG, VMH, KEGG or MetaCyc, so a group may be only a fragment of its pathway.

1. Acyl-CoA dehydrogenase (butanoyl-CoA), EC 1.3.99.3
   Butanoyl-CoA + FAD ⇌ Crotonoyl-CoA + FADH2  (cytosol)
   Genes: WP_012798067.1 or WP_012798073.1 or WP_041422606.1

2. 3-hydroxyacyl-CoA dehydratase (3-hydroxybutanoyl-CoA), EC 4.2.1.55
   (S)-3-Hydroxybutanoyl-CoA ⇌ Crotonoyl-CoA + H2O  (cytosol)
   Genes: WP_012797442.1

3. Acyl-CoA dehydrogenase (hexanoyl-CoA), EC 1.3.99.3
   FAD + Hexanoyl-CoA (n-C6:0CoA) ⇌ FADH2 + Trans-Hex-2-enoyl-CoA  (cytosol)
   Genes: WP_012798067.1 or WP_012798073.1 or WP_041422606.1

4. 3-hydroxyacyl-CoA dehydratase (3-hydroxyhexanoyl-CoA), EC 4.2.1.74
   (S)-3-Hydroxyhexanoyl-CoA ⇌ H2O + Trans-Hex-2-enoyl-CoA  (cytosol)
   Genes: WP_012797442.1

5. Acyl-CoA dehydrogenase (octanoyl-CoA), EC 1.3.99.3
   FAD + Octanoyl-CoA (n-C8:0CoA) ⇌ FADH2 + Trans-Oct-2-enoyl-CoA  (cytosol)
   Genes: WP_012798073.1 or WP_041422606.1

6. 3-hydroxyacyl-CoA dehydratase (3-hydroxyoctanoyl-CoA), EC 4.2.1.74
   (S)-3-Hydroxyoctanoyl-CoA ⇌ H2O + Trans-Oct-2-enoyl-CoA  (cytosol)
   Genes: WP_012797442.1

7. Acyl-CoA dehydrogenase (decanoyl-CoA), EC 1.3.99.3
   Decanoyl-CoA (n-C10:0CoA) + FAD ⇌ Trans-Dec-2-enoyl-CoA + FADH2  (cytosol)
   Genes: WP_012798073.1 or WP_041422606.1

8. 3-hydroxyacyl-CoA dehydratase (3-hydroxydecanoyl-CoA), EC 4.2.1.74
   (S)-3-Hydroxydecanoyl-CoA ⇌ Trans-Dec-2-enoyl-CoA + H2O  (cytosol)
   Genes: WP_012797442.1

9. Acyl-CoA dehydrogenase (dodecanoyl-CoA), EC 1.3.99.3
   Dodecanoyl-CoA (n-C12:0CoA) + FAD → Trans-Dodec-2-enoyl-CoA + FADH2  (cytosol)
   Genes: WP_012798073.1 or WP_041422606.1

10. 3-hydroxyacyl-CoA dehydratase (3-hydroxydodecanoyl-CoA), EC 4.2.1.74
   (S)-3-Hydroxydodecanoyl-CoA ⇌ Trans-Dodec-2-enoyl-CoA + H2O  (cytosol)
   Genes: WP_012797442.1

11. Acyl-CoA dehydrogenase (tetradecanoyl-CoA), EC 1.3.99.3
   FAD + Tetradecanoyl-CoA (n-C14:0CoA) ⇌ FADH2 + Trans-Tetradec-2-enoyl-CoA  (cytosol)
   Genes: WP_012798073.1 or WP_041422606.1

12. 3-cis-2-trans-enoyl-CoA isomerase, EC 5.3.3.8
   Tetradecenoyl-CoA (n-C14:1CoA) ⇌ Trans-Tetradec-2-enoyl-CoA  (cytosol)
   Genes: WP_012797442.1

13. 3-hydroxyacyl-CoA dehydratase (3-hydroxytetradecanoyl-CoA), EC 4.2.1.74
   (S)-3-Hydroxytetradecanoyl-CoA ⇌ H2O + Trans-Tetradec-2-enoyl-CoA  (cytosol)
   Genes: WP_012797442.1

14. Acyl-CoA dehydrogenase (octadecanoyl-CoA)
   FAD + Stearoyl-CoA (n-C18:0CoA) ⇌ FADH2 + Trans-Octadec-2-enoyl-CoA  (cytosol)
   Genes: WP_012798073.1 or WP_041422606.1

15. 3-cis-2-trans-enoyl-CoA isomerase, EC 5.3.3.8
   Octadecenoyl-CoA (n-C18:1CoA) ⇌ Trans-Octadec-2-enoyl-CoA  (cytosol)
   Genes: WP_012797442.1

16. 3-hydroxyacyl-CoA dehydratase (3-hydroxyoctadecanoyl-CoA), EC 4.2.1.134
   (S)-3-Hydroxyoctadecanoyl-CoA ⇌ H2O + Trans-Octadec-2-enoyl-CoA  (cytosol)
   Genes: WP_012797442.1

17. 3-cis-2-trans-enoyl-CoA isomerase, EC 5.3.3.8
   Hexadecenoyl-CoA (n-C16:1CoA) ⇌ Trans-Hexadec-2-enoyl-CoA  (cytosol)
   Genes: WP_012797442.1

18. Acyl-CoA dehydrogenase (hexadecanoyl-CoA), EC 1.3.99.3
   FAD + Palmitoyl-CoA (n-C16:0CoA) ⇌ FADH2 + Trans-Hexadec-2-enoyl-CoA  (cytosol)
   Genes: WP_012798073.1 or WP_041422606.1

19. 3-hydroxyacyl-CoA dehydratase (3-hydroxyhexadecanoyl-CoA), EC 4.2.1.74
   (S)-3-Hydroxyhexadecanoyl-CoA ⇌ H2O + Trans-Hexadec-2-enoyl-CoA  (cytosol)
   Genes: WP_012797442.1

20. 3-hydroxyacyl-CoA dehydrogenase (acetoacetyl-CoA), EC 1.1.1.35
   (S)-3-Hydroxybutanoyl-CoA + NAD+ → Acetoacetyl-CoA + H+ + NADH  (cytosol)
   Genes: WP_012797442.1

21. 3-hydroxyacyl-CoA dehydrogenase (3-oxohexanoyl-CoA), EC 1.1.1.35
   (S)-3-Hydroxyhexanoyl-CoA + NAD+ → 3-Oxohexanoyl-CoA + H+ + NADH  (cytosol)
   Genes: WP_012797442.1

22. Acetyl-CoA C-acyltransferase (butanoyl-CoA) (r), EC 2.3.1.9
   Acetyl-CoA + Butanoyl-CoA ⇌ 3-Oxohexanoyl-CoA + CoA  (cytosol)

23. 3-hydroxyacyl-CoA dehydrogenase (3-oxooctanoyl-CoA), EC 1.1.1.35
   (S)-3-Hydroxyoctanoyl-CoA + NAD+ → 3-Oxooctanoyl-CoA + H+ + NADH  (cytosol)
   Genes: WP_012797442.1

24. 3-hydroxyacyl-CoA dehydrogenase (3-oxodecanoyl-CoA), EC 1.1.1.35
   (S)-3-Hydroxydecanoyl-CoA + NAD+ → 3-Oxodecanoyl-CoA + H+ + NADH  (cytosol)
   Genes: WP_012797442.1

25. 3-hydroxyacyl-CoA dehydrogenase (3-oxododecanoyl-CoA), EC 1.1.1.35
   (S)-3-Hydroxydodecanoyl-CoA + NAD+ → 3-Oxododecanoyl-CoA + H+ + NADH  (cytosol)
   Genes: WP_012797442.1

26. 3-hydroxyacyl-CoA dehydrogenase (3-oxotetradecanoyl-CoA), EC 1.1.1.35
   (S)-3-Hydroxytetradecanoyl-CoA + NAD+ → 3-Oxotetradecanoyl-CoA + H+ + NADH  (cytosol)
   Genes: WP_012797442.1

27. 3-hydroxyacyl-CoA dehydrogenase (3-oxohexadecanoyl-CoA), EC 1.1.1.35
   (S)-3-Hydroxyhexadecanoyl-CoA + NAD+ → 3-Oxohexadecanoyl-CoA + H+ + NADH  (cytosol)
   Genes: WP_012797442.1

28. Acetyl-CoA C-acyltransferase (tetradecanoyl-CoA) (r), EC 2.3.1.9
   Acetyl-CoA + Tetradecanoyl-CoA (n-C14:0CoA) ⇌ 3-Oxohexadecanoyl-CoA + CoA  (cytosol)

29. 3-hydroxyacyl-CoA dehydrogenase (3-oxooctadecanoyl-CoA), EC 1.1.1.35
   (S)-3-Hydroxyoctadecanoyl-CoA + NAD+ → 3-Oxooctadecanoyl-CoA + H+ + NADH  (cytosol)
   Genes: WP_012797442.1

30. Acetyl-CoA acyltransferase (hexadecanoyl-CoA), (r)
   3-Oxooctadecanoyl-CoA + CoA ⇌ Acetyl-CoA + Palmitoyl-CoA (n-C16:0CoA)  (cytosol)

31. Acetyl-CoA carboxylase, EC 6.4.1.2
   Acetyl-CoA + ATP + Bicarbonate → ADP + H+ + Malonyl-CoA + Phosphate  (cytosol)

32. Malonyl-CoA-ACP transacylase, EC 2.3.1.86
   Acyl carrier protein + Malonyl-CoA ⇌ CoA + Malonyl-[acyl-carrier protein]  (cytosol)
   Genes: WP_012797289.1 and WP_012797291.1

33. Beta-ketoacyl-ACP synthase, EC 2.3.1.86
   Acetyl-ACP + H+ + Malonyl-[acyl-carrier protein] → Acyl carrier protein + Acetoacetyl-ACP + CO2  (cytosol)
   Genes: WP_012797293.1

34. Acetyl-CoA ACP transacylase, EC 2.3.1.86
   Acyl carrier protein + Acetyl-CoA ⇌ Acetyl-ACP + CoA  (cytosol)
   Genes: WP_012797293.1

35. Beta-ketoacyl-ACP synthase (2), EC 2.3.1.180
   Acetyl-CoA + H+ + Malonyl-[acyl-carrier protein] → Acetoacetyl-ACP + CO2 + CoA  (cytosol)
   Genes: WP_012797293.1

36. Malonyl-ACP decarboxylase, EC 4.1.1.87
   H+ + Malonyl-[acyl-carrier protein] → Acetyl-ACP + CO2  (cytosol)
   Genes: WP_012797293.1

37. CDP-Diacylglycerol pyrophostatase (Ecoli)
   H2O + 0.02 CDPdiacylglycerol (E coli) → CMP + 2 H+ + 0.02 Phosphatidate (E.coli)  (cytosol)

38. CDP-Diacylglycerol synthetase (Ecoli)
   CTP + H+ + 0.02 Phosphatidate (E.coli) ⇌ Diphosphate + 0.02 CDPdiacylglycerol (E coli)  (cytosol)
   Genes: WP_012799468.1

Genes: WP_012798067.1, WP_012798073.1, WP_041422606.1, WP_012797293.1, WP_012797442.1, WP_012799468.1, WP_012797289.1, WP_012797291.1